Pyruvate fermentation in Corynebacterium pseudotuberculosis C231

Class: Fermentation. Proteins placed by automatic annotation (unreviewed entries).

Sub-pathway: formate from pyruvate
Step 1 of 1: formate C-acetyltransferase (EC 2.3.1.54). Genes: pflB (CPC231_01295, D9QE26)
  formate + acetyl-CoA = pyruvate + CoA [RHEA:11844]
